Organism: Capsella rubella
Source: PlantRegMap
Method: promoter scan with the factor's binding motif, no further support

Genes with the motif in their promoter (506):
Carubv10003305m.g, Carubv10006926m.g, Carubv10003320m.g, Carubv10022050m.g, Carubv10016657m.g, Carubv10007259m.g, Carubv10023249m.g, Carubv10007424m.g, Carubv10027066m.g, Carubv10020789m.g, Carubv10013004m.g, Carubv10028629m.g, Carubv10023531m.g, Carubv10013484m.g, Carubv10001899m.g, Carubv10028619m.g, Carubv10004031m.g, Carubv10014380m.g, Carubv10026608m.g, Carubv10008996m.g, Carubv10013721m.g, Carubv10007140m.g, Carubv10011319m.g, Carubv10015845m.g, Carubv10008868m.g,
Carubv10021284m.g, Carubv10005937m.g, Carubv10011926m.g, Carubv10024779m.g, Carubv10018676m.g, Carubv10012647m.g, Carubv10012154m.g, Carubv10002605m.g, Carubv10025875m.g, Carubv10025090m.g, Carubv10006053m.g, Carubv10002137m.g, Carubv10006232m.g, Carubv10025466m.g, Carubv10007238m.g, Carubv10009659m.g, Carubv10011022m.g, Carubv10008424m.g, Carubv10014536m.g, Carubv10023609m.g, Carubv10006982m.g, Carubv10020284m.g, Carubv10002518m.g, Carubv10015394m.g, Carubv10011958m.g,
Carubv10018845m.g, Carubv10020404m.g, Carubv10011629m.g, Carubv10014578m.g, Carubv10006030m.g, Carubv10017981m.g, Carubv10013133m.g, Carubv10021587m.g, Carubv10006824m.g, Carubv10018538m.g, Carubv10024942m.g, Carubv10004231m.g, Carubv10007310m.g, Carubv10016566m.g, Carubv10014186m.g, Carubv10001667m.g, Carubv10016006m.g, Carubv10007597m.g, Carubv10020251m.g, Carubv10002856m.g, Carubv10015119m.g, Carubv10027813m.g, Carubv10021608m.g, Carubv10021533m.g, Carubv10001058m.g,
Carubv10000232m.g, Carubv10028570m.g, Carubv10017291m.g, Carubv10017091m.g, Carubv10020496m.g, Carubv10026589m.g, Carubv10018946m.g, Carubv10005610m.g, Carubv10028210m.g, Carubv10020819m.g, Carubv10003113m.g, Carubv10007590m.g, Carubv10027214m.g, Carubv10028320m.g, Carubv10010238m.g, Carubv10007561m.g, Carubv10007279m.g, Carubv10016423m.g, Carubv10024417m.g, Carubv10002195m.g, Carubv10005960m.g, Carubv10017560m.g, Carubv10004313m.g, Carubv10014546m.g, Carubv10007410m.g,
Carubv10013139m.g, Carubv10015852m.g, Carubv10019352m.g, Carubv10013370m.g, Carubv10009400m.g, Carubv10023551m.g, Carubv10026345m.g, Carubv10018187m.g, Carubv10026729m.g, Carubv10025234m.g, Carubv10005168m.g, Carubv10006200m.g, Carubv10012557m.g, Carubv10004399m.g, Carubv10026432m.g, Carubv10012266m.g, Carubv10001385m.g, Carubv10003646m.g, Carubv10000868m.g, Carubv10024440m.g, Carubv10012452m.g, Carubv10003293m.g, Carubv10007099m.g, Carubv10008400m.g, Carubv10025867m.g,
Carubv10018144m.g, Carubv10004390m.g, Carubv10011889m.g, Carubv10011990m.g, Carubv10020587m.g, Carubv10017109m.g, Carubv10012562m.g, Carubv10026412m.g, Carubv10027807m.g, Carubv10025276m.g, Carubv10002096m.g, Carubv10022703m.g, Carubv10008010m.g, Carubv10006063m.g, Carubv10000975m.g, Carubv10018698m.g, Carubv10017219m.g, Carubv10004312m.g, Carubv10006515m.g, Carubv10008694m.g, Carubv10012920m.g, Carubv10002232m.g, Carubv10014823m.g, Carubv10020445m.g, Carubv10003615m.g,
Carubv10018874m.g, Carubv10002620m.g, Carubv10025694m.g, Carubv10010625m.g, Carubv10026004m.g, Carubv10017586m.g, Carubv10024175m.g, Carubv10012382m.g, Carubv10024350m.g, Carubv10026106m.g, Carubv10011567m.g, Carubv10026279m.g, Carubv10025774m.g, Carubv10021180m.g, Carubv10022799m.g, Carubv10003223m.g, Carubv10002399m.g, Carubv10003321m.g, Carubv10004790m.g, Carubv10006831m.g, Carubv10008812m.g, Carubv10014502m.g, Carubv10009649m.g, Carubv10014221m.g, Carubv10020782m.g,
Carubv10007538m.g, Carubv10012789m.g, Carubv10018022m.g, Carubv10012972m.g, Carubv10028150m.g, Carubv10020149m.g, Carubv10008754m.g, Carubv10008910m.g, Carubv10003216m.g, Carubv10020044m.g, Carubv10013121m.g, Carubv10017817m.g, Carubv10025072m.g, Carubv10021741m.g, Carubv10016053m.g, Carubv10019525m.g, Carubv10005209m.g, Carubv10008919m.g, Carubv10006442m.g, Carubv10026668m.g, Carubv10000911m.g, Carubv10004780m.g, Carubv10026682m.g, Carubv10011558m.g, Carubv10005878m.g,
Carubv10028305m.g, Carubv10005952m.g, Carubv10014773m.g, Carubv10004601m.g, Carubv10019164m.g, Carubv10013044m.g, Carubv10025227m.g, Carubv10016293m.g, Carubv10022102m.g, Carubv10019074m.g, Carubv10021450m.g, Carubv10027343m.g, Carubv10002222m.g, Carubv10013593m.g, Carubv10024910m.g, Carubv10003916m.g, Carubv10026389m.g, Carubv10024568m.g, Carubv10016205m.g, Carubv10022586m.g, Carubv10010266m.g, Carubv10000897m.g, Carubv10004005m.g, Carubv10003934m.g, Carubv10002084m.g,
Carubv10007331m.g, Carubv10011772m.g, Carubv10021929m.g, Carubv10011531m.g, Carubv10002878m.g, Carubv10011860m.g, Carubv10021302m.g, Carubv10027591m.g, Carubv10006480m.g, Carubv10015666m.g, Carubv10025078m.g, Carubv10009282m.g, Carubv10028196m.g, Carubv10003519m.g, Carubv10022018m.g, Carubv10028174m.g, Carubv10019121m.g, Carubv10003427m.g, Carubv10017901m.g, Carubv10024644m.g, Carubv10027076m.g, Carubv10026287m.g, Carubv10015832m.g, Carubv10006214m.g, Carubv10014004m.g,
Carubv10003590m.g, Carubv10023047m.g, Carubv10020455m.g, Carubv10000533m.g, Carubv10006227m.g, Carubv10023848m.g, Carubv10014416m.g, Carubv10011023m.g, Carubv10027308m.g, Carubv10008909m.g, Carubv10000662m.g, Carubv10025873m.g, Carubv10021862m.g, Carubv10015829m.g, Carubv10011745m.g, Carubv10028455m.g, Carubv10011995m.g, Carubv10000709m.g, Carubv10009798m.g, Carubv10009148m.g, Carubv10012219m.g, Carubv10025722m.g, Carubv10007818m.g, Carubv10027664m.g, Carubv10011080m.g,
Carubv10003289m.g, Carubv10003290m.g, Carubv10009048m.g, Carubv10002205m.g, Carubv10000767m.g, Carubv10015672m.g, Carubv10020622m.g, Carubv10024811m.g, Carubv10025351m.g, Carubv10017345m.g, Carubv10005945m.g, Carubv10004010m.g, Carubv10012965m.g, Carubv10016179m.g, Carubv10012699m.g, Carubv10016445m.g, Carubv10015878m.g, Carubv10019926m.g, Carubv10003091m.g, Carubv10024842m.g, Carubv10001097m.g, Carubv10008748m.g, Carubv10018487m.g, Carubv10020146m.g, Carubv10000800m.g,
Carubv10003763m.g, Carubv10021210m.g, Carubv10009056m.g, Carubv10016282m.g, Carubv10006729m.g, Carubv10023312m.g, Carubv10012344m.g, Carubv10005213m.g, Carubv10014610m.g, Carubv10008760m.g, Carubv10012278m.g, Carubv10007877m.g, Carubv10016969m.g, Carubv10010930m.g, Carubv10013149m.g, Carubv10000490m.g, Carubv10000079m.g, Carubv10011151m.g, Carubv10017348m.g, Carubv10019185m.g, Carubv10026130m.g, Carubv10008954m.g, Carubv10010310m.g, Carubv10007562m.g, Carubv10020559m.g,
Carubv10008030m.g, Carubv10025155m.g, Carubv10009437m.g, Carubv10016582m.g, Carubv10012307m.g, Carubv10020810m.g, Carubv10017032m.g, Carubv10022864m.g, Carubv10015833m.g, Carubv10019290m.g, Carubv10004218m.g, Carubv10004698m.g, Carubv10023940m.g, Carubv10019963m.g, Carubv10012438m.g, Carubv10004019m.g, Carubv10026568m.g, Carubv10007577m.g, Carubv10017502m.g, Carubv10012471m.g, Carubv10012726m.g, Carubv10011899m.g, Carubv10005669m.g, Carubv10005145m.g, Carubv10027386m.g,
Carubv10025161m.g, Carubv10018288m.g, Carubv10016748m.g, Carubv10023389m.g, Carubv10014467m.g, Carubv10004776m.g, Carubv10000754m.g, Carubv10024949m.g, Carubv10025231m.g, Carubv10006945m.g, Carubv10027758m.g, Carubv10003176m.g, Carubv10010224m.g, Carubv10011805m.g, Carubv10016661m.g, Carubv10025640m.g, Carubv10006459m.g, Carubv10014282m.g, Carubv10023118m.g, Carubv10011651m.g, Carubv10025392m.g, Carubv10002186m.g, Carubv10025792m.g, Carubv10008765m.g, Carubv10014255m.g,
Carubv10001167m.g, Carubv10028272m.g, Carubv10001161m.g, Carubv10028266m.g, Carubv10013338m.g, Carubv10001848m.g, Carubv10019520m.g, Carubv10020649m.g, Carubv10011834m.g, Carubv10014842m.g, Carubv10016213m.g, Carubv10003533m.g, Carubv10001263m.g, Carubv10024653m.g, Carubv10007891m.g, Carubv10024636m.g, Carubv10027627m.g, Carubv10017276m.g, Carubv10020908m.g, Carubv10019797m.g, Carubv10018612m.g, Carubv10014419m.g, Carubv10013942m.g, Carubv10002645m.g, Carubv10014088m.g,
Carubv10018713m.g, Carubv10015567m.g, Carubv10006277m.g, Carubv10020246m.g, Carubv10020556m.g, Carubv10016136m.g, Carubv10014466m.g, Carubv10027900m.g, Carubv10010454m.g, Carubv10017362m.g, Carubv10010808m.g, Carubv10008271m.g, Carubv10027935m.g, Carubv10003890m.g, Carubv10026939m.g, Carubv10009516m.g, Carubv10022466m.g, Carubv10012179m.g, Carubv10003166m.g, Carubv10027052m.g, Carubv10009068m.g, Carubv10006008m.g, Carubv10007122m.g, Carubv10011234m.g, Carubv10020143m.g,
Carubv10027820m.g, Carubv10013310m.g, Carubv10010253m.g, Carubv10027547m.g, Carubv10011199m.g, Carubv10021255m.g, Carubv10006167m.g, Carubv10006532m.g, Carubv10019724m.g, Carubv10016288m.g, Carubv10019359m.g, Carubv10012027m.g, Carubv10006046m.g, Carubv10007586m.g, Carubv10025779m.g, Carubv10000694m.g, Carubv10011644m.g, Carubv10021265m.g, Carubv10013345m.g, Carubv10027662m.g, Carubv10004730m.g, Carubv10020083m.g, Carubv10023972m.g, Carubv10019499m.g, Carubv10024525m.g,
Carubv10000845m.g, Carubv10028689m.g, Carubv10010949m.g, Carubv10008011m.g, Carubv10001431m.g, Carubv10016066m.g, Carubv10007057m.g, Carubv10009897m.g, Carubv10026376m.g, Carubv10022110m.g, Carubv10023958m.g, Carubv10026956m.g, Carubv10011124m.g, Carubv10023555m.g, Carubv10010764m.g, Carubv10028379m.g, Carubv10014734m.g, Carubv10012785m.g, Carubv10021926m.g, Carubv10022101m.g, Carubv10026580m.g, Carubv10021764m.g, Carubv10000160m.g, Carubv10012550m.g, Carubv10004515m.g,
Carubv10001459m.g, Carubv10013505m.g, Carubv10009265m.g, Carubv10015820m.g, Carubv10024609m.g, Carubv10010655m.g, Carubv10020983m.g, Carubv10016350m.g, Carubv10028514m.g, Carubv10020213m.g, Carubv10025185m.g, Carubv10026335m.g, Carubv10003875m.g, Carubv10020096m.g, Carubv10003583m.g, Carubv10011881m.g, Carubv10017459m.g, Carubv10012096m.g, Carubv10015455m.g, Carubv10026385m.g, Carubv10018325m.g, Carubv10015501m.g, Carubv10009726m.g, Carubv10022425m.g, Carubv10023029m.g,
Carubv10012169m.g, Carubv10005848m.g, Carubv10021748m.g, Carubv10027067m.g, Carubv10009474m.g, Carubv10011792m.g

Regulon: Carubv10017612m.g targets
